One subsystem of Gudongella_oleilytica_strain_W6 (FreilichLab/Supplementary_methanogenesis), a genome-scale metabolic model of Gudongella oleilytica: 3 reactions and 4 genes.
The model file names no subsystems; reactions are grouped by the subsystem or pathway that their identifiers have in BiGG, VMH, KEGG or MetaCyc, so a group may be only a fragment of its pathway.

- NAD + Sorbitol 6-phosphate ⇌ NADH + D-fructose-6-phosphate + H+ in the cytosol_0. D-sorbitol-6-phosphate:NAD 2-oxidoreductase (EC 1.1.1.140), encoded by fig_6666666_941699_peg_1839.
- D-fructose-1-phosphate ⇌ Glycerone-phosphate + D-Glyceraldehyde in the cytosol_0. D-Fructose 1-phosphate D-glyceraldehyde-3-phosphate-lyase (EC 4.1.2.13), encoded by fig_6666666_941699_peg_1531.
- ATP + D-Glyceraldehyde ⇌ Glyceraldehyde3-phosphate + ADP in the cytosol_0. ATP:D-glyceraldehyde 3-phosphotransferase (EC 2.7.1.28), encoded by fig_6666666_941699_peg_391 or fig_6666666_941699_peg_2193.

Subsystem: Fructose and mannose metabolism